One subsystem of AGORA2 Anaerococcus jeddahensis DSM 100537, a genome-scale metabolic model of Anaerococcus jeddahensis DSM 100537, version 2.01: 3 reactions and 2 genes.

1. Dimethylallyltranstransferase, EC 2.5.1.1
   Dimethylallyl diphosphate + Isopentenyl diphosphate => Geranyl diphosphate + Diphosphate  (cytosol)
   Rhea 22411; KEGG R01658; MetaNetX MNXR97512

2. Geranyltranstransferase, EC 2.5.1.10
   Geranyl diphosphate + Isopentenyl diphosphate => Farnesyl diphosphate + Diphosphate  (cytosol)
   Genes: BN2087_RS06000
   Rhea 19364; KEGG R02003; MetaNetX MNXR99634

3. Farnesyltranstransferase (Trans, Trans, Cis-Geranylgeranyl Diphosphate-Generating), EC 2.5.1.-
   Farnesyl diphosphate + Isopentenyl diphosphate => Diphosphate + trans,trans,cis-Geranylgeranyl diphosphate  (cytosol)
   Genes: BN2087_RS08215
   MetaNetX MNXR99666

Genes: BN2087_RS08215, BN2087_RS06000

Subsystem: Cholesterol metabolism